Phosphatidylethanolamine biosynthesis in Allostigmatella erecta

Class: Phospholipid metabolism. Proteins placed by automatic annotation (unreviewed entries).

Sub-pathway: phosphatidylethanolamine from CDP-diacylglycerol
Step 2 of 2: phosphatidylserine decarboxylase (EC 4.1.1.65). Genes: psd (SAMN05443639_101555, A0A1I0A4W8)
  a 1,2-diacyl-sn-glycero-3-phospho-L-serine + H(+) = a 1,2-diacyl-sn-glycero-3-phosphoethanolamine + CO2 [RHEA:20828]
